Alteromonas macleodii isolate MIT1002

Carbohydrate-active enzymes of this genome, by CAZy family (locus or protein name [GenBank protein]).
Taxonomy ID: 28108
Lineage: cellular organisms; Bacteria; Pseudomonadati; Pseudomonadota; Gammaproteobacteria; Alteromonadales; Alteromonadaceae; Alteromonas/Salinimonas group; Alteromonas
Glycoside Hydrolases (GH) in 42 proteins; GlycosylTransferases (GT) in 41 proteins; Polysaccharide Lyases (PL) in 4 proteins; Carbohydrate Esterases (CE) in 7 proteins; Carbohydrate-Binding Modules (CBM) in 9 proteins

GH1
  MIT1002_03842 [CAI3969011.1]
  MIT1002_04101 [CAI3970132.1]
GH2
  MIT1002_00232 [CAI3926939.1]
GH3
  MIT1002_00540 [CAI3932050.1]
  MIT1002_01643 [CAI3950083.1]
  MIT1002_03840 [CAI3969001.1]
GH8
  MIT1002_03437 [CAI3967032.1]
GH13
  MIT1002_02230 [CAI3959601.1]
  MIT1002_02507 [CAI3962476.1]
  MIT1002_02314 [CAI3960754.1]
  MIT1002_03756 [CAI3968583.1]
  MIT1002_01959 [CAI3955306.1]
  MIT1002_02623 [CAI3963069.1]
  MIT1002_01962 [CAI3955359.1]
  MIT1002_01960 [CAI3955323.1]
GH16
  MIT1002_03836 [CAI3968980.1]
GH23
  MIT1002_01026 [CAI3940154.1]
  MIT1002_00576 [CAI3932633.1]
GH23+CBM50+CBM50+CBM50
  MIT1002_02495 [CAI3962406.1]
GH28
  MIT1002_02448 [CAI3962109.1]
  MIT1002_02945 [CAI3964615.1]
GH31
  MIT1002_03832 [CAI3968961.1]
  MIT1002_03971 [CAI3969655.1]
GH36
  MIT1002_00194 [CAI3926277.1]
GH37
  MIT1002_00353 [CAI3928955.1]
GH73
  MIT1002_01049 [CAI3940537.1]
GH77
  MIT1002_02400 [CAI3961768.1]
GH97
  MIT1002_02897 [CAI3964373.1]
GH103
  MIT1002_00408 [CAI3929812.1]
  MIT1002_02585 [CAI3962878.1]
GH105
  MIT1002_03307 [CAI3966407.1]
  MIT1002_02447 [CAI3962102.1]
GH171
  MIT1002_00542 [CAI3932083.1]
GH186
  MIT1002_03996 [CAI3969774.1]
GHnc
  MIT1002_01223 [CAI3943367.1]
  MIT1002_02142 [CAI3958349.1]
  MIT1002_03962 [CAI3969610.1]
  MIT1002_01849 [CAI3953437.1]
  MIT1002_01737 [CAI3951613.1]
GT1
  MIT1002_00162 [CAI3925722.1]
GT2
  MIT1002_00305 [CAI3928186.1]
  MIT1002_01632 [CAI3949887.1]
  MIT1002_03111 [CAI3965438.1]
  MIT1002_00980 [CAI3939418.1]
  MIT1002_01624 [CAI3949774.1]
  MIT1002_03995 [CAI3969770.1]
  MIT1002_01623 [CAI3949757.1]
  MIT1002_03439 [CAI3967039.1]
  MIT1002_00805 [CAI3936558.1]
  MIT1002_03567 [CAI3967648.1]
  MIT1002_00979 [CAI3939412.1]
  MIT1002_02849 [CAI3964133.1]
GT2+GT2
  MIT1002_03580 [CAI3967713.1]
GT2+GTnc
  MIT1002_03561 [CAI3967618.1]
GT4
  MIT1002_01626 [CAI3949802.1]
  MIT1002_03568 [CAI3967653.1]
  MIT1002_02851 [CAI3964143.1]
  MIT1002_02868 [CAI3964227.1]
  MIT1002_03116 [CAI3965463.1]
  MIT1002_02855 [CAI3964163.1]
  MIT1002_00394 (fragment) [CAI3929575.1]
  MIT1002_01622 [CAI3949735.1]
  MIT1002_01620 [CAI3949710.1]
  MIT1002_02847 [CAI3964123.1]
GT5
  MIT1002_00235 [CAI3926992.1]
GT19
  MIT1002_01016 [CAI3939983.1]
GT28
  MIT1002_03025 [CAI3965010.1]
GT30
  MIT1002_00395 [CAI3929592.1]
GT35
  MIT1002_01535 [CAI3948269.1]
GT51
  MIT1002_00409 [CAI3929829.1]
  MIT1002_00454 [CAI3930617.1]
GT81
  MIT1002_02229 [CAI3959584.1]
GT119
  MIT1002_01850 [CAI3953454.1]
  MIT1002_03026 [CAI3965015.1]
GT121
  MIT1002_02861 [CAI3964192.1]
GTnc
  MIT1002_02418 [CAI3961899.1]
  MIT1002_03578 [CAI3967703.1]
  MIT1002_01076 [CAI3940987.1]
  MIT1002_01656 [CAI3950309.1]
PL1
  MIT1002_03932 [CAI3969458.1]
PL22
  MIT1002_03305 [CAI3966397.1]
PL26
  MIT1002_03308 [CAI3966413.1]
CE4
  MIT1002_01577 [CAI3948961.1]
CE8
  MIT1002_02449 [CAI3962116.1]
CE8+PL1
  MIT1002_03934 [CAI3969468.1]
CE9
  MIT1002_00910 [CAI3938295.1]
CE11
  MIT1002_03019 [CAI3964979.1]
CE12
  MIT1002_02444 [CAI3962081.1]
CE12+CE12
  MIT1002_03292 [CAI3966331.1]
CBM41+CBM48+GH13
  MIT1002_01955 [CAI3955243.1]
CBM48+GH13
  MIT1002_02399 [CAI3961760.1]
  MIT1002_02398 [CAI3961750.1]
CBM50
  MIT1002_00021 [CAI3923403.1]
  MIT1002_03791 [CAI3968758.1]
  MIT1002_00626 [CAI3933488.1]
CBMnc
  MIT1002_03963 [CAI3969615.1]